Organism: Flavobacterium suncheonense GH29-5 = DSM 17707. Proteins placed by automatic annotation (unreviewed entries).

Sub-pathway: CMP-3-deoxy-D-manno-octulosonate from 3-deoxy-D-manno-octulosonate and CTP
Step 1 of 1: 3-deoxy-manno-octulosonate cytidylyltransferase (EC 2.7.7.38). Genes: kdsB (Q764_05445, A0A0A2MEK4)
  3-deoxy-alpha-D-manno-oct-2-ulosonate + CTP = CMP-3-deoxy-beta-D-manno-octulosonate + diphosphate [RHEA:23448]

Pathway: CMP-3-deoxy-D-manno-octulosonate biosynthesis (nucleotide-sugar biosynthesis) in Flavobacterium suncheonense GH29-5 = DSM 17707.
